Lipopolysaccharide biosynthesis in Tannerella serpentiformis
Subsystem of 712710.42 (emmamglass/ProbioticsAndWomensHealth), a genome-scale metabolic model of Tannerella serpentiformis. It holds 14 reactions and 16 genes.
The model file names no subsystems; reactions are grouped by the subsystem or pathway that their identifiers have in BiGG, VMH, KEGG or MetaCyc, so a group may be only a fragment of its pathway.
Identifiers like toh:BCB71_07455 are KEGG genes, often of other species, which seem to stand in for this genome's matching genes.

reaction | equation | compartment | EC | gene rule | PMID
rxn20046_c: Udp-2,3-Diacylglucosamine Pyrophosphatase | UDP-2,3-bis(3-hydroxytetradecanoyl)glucosamine + H2O → UMP + Lipid X + 2 H+ | cytosol | 3.6.1.54 | toh:BCB71_07455 | -
rxn03159_c: Udp-2,3-Bis(3-Hydroxytetradecanoyl)Glucosamine:2,3-Bis-(3-Hydroxytetradecanoyl)-Alpha-D-Glucosaminyl-1-Phosphate 2,3-Bis(3-Hydroxytetradecanoyl)-Glucosaminyltransferase | UDP-2,3-bis(3-hydroxytetradecanoyl)glucosamine + Lipid X ⇌ Lipid A disaccharide + UDP | cytosol | 2.4.1.182 | bacc:BRDCF_p905 or tfo:BFO_1829 | -
rxn27286_c: Lipid-A 4'-Kinase | ATP + Lipid A disaccharide ⇌ ADP + H+ + Lipid IV(A) | cytosol | 2.7.1.130 | toh:BCB71_00325 | -
rxn03182_c: Cmp-3-Deoxy-D-Manno-Oct-2-Ulosonate:Lipid Iva 3-Deoxy-D-Manno-Oct-2-Ulosonate Transferase | Lipid IV(A) + CMP-KDO ⇌ KDO-lipid IV(A) + CMP + H+ | cytosol | 2.4.99.12 | hor:Hore_18890 or toh:BCB71_00695 | -
rxn03439_c: Cmp-3-Deoxy-D-Manno-Oct-2-Ulosonate:(Kdo)-Lipid Iva 3-Deoxy-D-Manno-Oct-2-Ulosonate Transferase | KDO-lipid IV(A) + CMP-KDO ⇌ kdo2-lipid iva + CMP + H+ | cytosol | 2.4.99.13 | hor:Hore_18890 or toh:BCB71_00695 | -
rxn20026_c: LAUROYLACYLTRAN-RXN | kdo2-lipid iva + Dodecanoyl-ACP ⇌ Lauroyl-KDO2-lipid IV(A) + ACP | cytosol | 2.3.1.-, 2.3.1.241 | toh:BCB71_09165 or gpi:GPICK_15395 | -
rxn06848_c: Endotoxin Synthesis (myristoyl transferase) | kdo2-lipid a + ACP ⇌ Lauroyl-KDO2-lipid IV(A) + Myristoyl-ACP | cytosol | 2.3.1.- | btrh:F543_17070 | -
rxn06729_c: (R)-3-Hydroxytetradecanoly-[Acyl-Carrier-Protein]:Udp-N-Acetyl-Glucosamine 3-O-(3-Hydroxytetradecanoyl)Transferase | UDP-N-acetylglucosamine + H+ + HMA ⇌ UDP-3-O-(beta-hydroxymyristoyl)-N-acetylglucosamine + ACP | cytosol | 2.3.1.129 | toh:BCB71_00250 | -
rxn31098_c: LpxC deacetylase | H2O + UDP-3-O-(beta-hydroxymyristoyl)-N-acetylglucosamine ⇌ UDP-3-O-(beta-hydroxymyristoyl)-D-glucosamine + Acetate | cytosol | 3.5.1.108 | toh:BCB71_00255 | -
rxn06723_c: (3R)-3-Hydroxymyristoyl-[Acyl-Carrier Protein]:Udp-3-O-[(3R)-3-Hydroxymyristoyl]-Alpha-D-Glucosamine N-Acetyltransferase | UDP-2,3-bis(3-hydroxytetradecanoyl)glucosamine + ACP ⇌ UDP-3-O-(beta-hydroxymyristoyl)-D-glucosamine + HMA | cytosol | 2.3.1.191 | toh:BCB71_00260 | -
rxn21639_c: Atp:(Kdo)-Lipid Iva 3-Deoxy-Alpha-D-Manno-Oct-2-Ulopyranose 4-Phosphotransferase | ATP + KDO-lipid IV(A) ⇌ 4-O-Phospho-alpha-Kdo-(2->6)-lipid IVA + ADP + H+ | cytosol | 2.7.1.166 | pace:A6070_05095 | -
rxn32365_c: 2-Dehydro-3-deoxy-D-octonate-8-phosphate | H2O + Phosphoenolpyruvate + D-Arabinose5-phosphate → Phosphate + 3-Deoxy-D-manno-octulosonate8-phosphate | cytosol | 2.5.1.55, 4.1.2.16 | toh:BCB71_08675 | -
rxn32076_c: 3-Deoxy-Manno-Octulosonate-8-Phosphatase | 3-Deoxy-D-manno-octulosonate8-phosphate + H2O → Phosphate + KDO | cytosol | 3.1.3.45 | toh:BCB71_11485 | -
rxn02405_c: CTP:3-deoxy-D-manno-octulosonate cytidylyltransferase | CTP + KDO → CMP-KDO + PPi + H+ | cytosol | 2.7.7.38 | toh:BCB71_10385 | -

Genes: toh:BCB71_10385, toh:BCB71_07455, toh:BCB71_00250, btrh:F543_17070, bacc:BRDCF_p905, tfo:BFO_1829, toh:BCB71_09165, gpi:GPICK_15395, toh:BCB71_11485, toh:BCB71_08675, hor:Hore_18890, toh:BCB71_00695, pace:A6070_05095, toh:BCB71_00255, toh:BCB71_00325, toh:BCB71_00260